Organism: Manihot esculenta
Source: MapMan bin assignment (MapMan store resource 540)

Genes assigned to this bin (1):
- LOC110627318 (DNA repair protein RAD16)

MapMan bin: Chromatin organisation > nucleosome remodeling > other chromatin remodeling activities > Rad5/16-like group > chromatin remodeling factor (Rad5-like)
Identifier: 12.4.8.3.2
Parent bin: Chromatin organisation > nucleosome remodeling > other chromatin remodeling activities > Rad5/16-like group
